Transport in Mycobacterium rhodesiae NBB3
Subsystem of EMBL GEMs Mycobacterium rhodesiae NBB3, a genome-scale metabolic model of Mycobacterium rhodesiae NBB3. It holds 74 reactions and 69 genes.
The model file names no subsystems; reactions are grouped by the subsystem or pathway that their identifiers have in BiGG, VMH, KEGG or MetaCyc, so a group may be only a fragment of its pathway.

reaction | equation | compartment | EC | gene rule | PMID
2PGLYCt6: 2 Phosphoglycolate transport inout via proton symport | H+ [extracellular space] + 2-Phosphoglycolate [extracellular space] ⇌ 2-Phosphoglycolate [cytosol] + H+ [cytosol] | several | - | - | -
ABTt_1: L arabinitol transport via passive diffusion | L Arabinitol [extracellular space] ⇌ L Arabinitol [cytosol] | several | - | - | -
ACYSBMNt | Acetyl-cystine-bimane [cytosol] ⇌ Acetyl-cystine-bimane [extracellular space] | several | - | - | -
ADNt2: Adenosine transport in via proton symport | Adenosine [extracellular space] + H+ [extracellular space] → Adenosine [cytosol] + H+ [cytosol] | several | - | WP_014212557.1 | -
ARBt2r: L-arabinose transport via proton symport | L-Arabinose [extracellular space] + H+ [extracellular space] ⇌ L-Arabinose [cytosol] + H+ [cytosol] | several | - | WP_014213152.1 | -
BALAt2r: Beta Alanine transport in via proton symport | Beta-Alanine [extracellular space] + H+ [extracellular space] → Beta-Alanine [cytosol] + H+ [cytosol] | several | - | WP_014208966.1 | -
BMNt | Bimane [cytosol] ⇌ Bimane [extracellular space] | several | - | - | -
BUTSabc: Butanesulfonate transport via ABC system | ATP [cytosol] + H2O [cytosol] + Butanesulfonate [extracellular space] → ADP [cytosol] + H+ [cytosol] + Phosphate [cytosol] + Butanesulfonate [cytosol] | several | - | - | -
CD2abc1: Cadmium transport out via ABC system | ATP [cytosol] + Cadmium [cytosol] + H2O [cytosol] → ADP [cytosol] + H+ [cytosol] + Phosphate [cytosol] + Cadmium [extracellular space] | several | 3.6.3.46 | WP_014209777.1 or WP_014210458.1 | -
CD2t4: Cadminum transport out via antiport | Cadmium [cytosol] + H+ [extracellular space] + Potassium [extracellular space] → H+ [cytosol] + Potassium [cytosol] + Cadmium [extracellular space] | several | - | WP_014209749.1 | -
CHLabc: Choline transport via ABC system | ATP [cytosol] + H2O [cytosol] + Choline [extracellular space] → ADP [cytosol] + Choline [cytosol] + H+ [cytosol] + Phosphate [cytosol] | several | - | WP_014210413.1 and WP_014210414.1 and WP_014210415.1 and WP_041303200.1 | -
COBALTt5: Cobalt (Co+2) transport via diffusion (extracellular to cytoplasm) | Co2+ [cytosol] ⇌ Co2+ [extracellular space] | several | - | WP_014211983.1 | -
CRNabc: L-carnitine transport via ABC system | ATP [cytosol] + H2O [cytosol] + L-Carnitine [extracellular space] → ADP [cytosol] + L-Carnitine [cytosol] + H+ [cytosol] + Phosphate [cytosol] | several | - | WP_014210413.1 and WP_014210414.1 and WP_014210415.1 and WP_041303200.1 | -
CSNt2: Cytosine transport in via proton symport | Cytosine [extracellular space] + H+ [extracellular space] → Cytosine [cytosol] + H+ [cytosol] | several | - | WP_014212557.1 | -
CTBTabc: Crotonobetaine transport in via ABC system | ATP [cytosol] + H2O [cytosol] + Crotonobetaine [extracellular space] → ADP [cytosol] + Crotonobetaine [cytosol] + H+ [cytosol] + Phosphate [cytosol] | several | - | - | -
CYTDt2: Cytidine transport in via proton symport | Cytidine [extracellular space] + H+ [extracellular space] → Cytidine [cytosol] + H+ [cytosol] | several | - | - | -
ETHSabc: Ethanesulfonate transport via ABC system | ATP [cytosol] + H2O [cytosol] + Ethanesulfonate [extracellular space] → ADP [cytosol] + H+ [cytosol] + Phosphate [cytosol] + Ethanesulfonate [cytosol] | several | - | - | -
FE2abc: Iron (II) transport via ABC system | ATP [cytosol] + H2O [cytosol] + Fe2+ [extracellular space] → ADP [cytosol] + Fe2+ [cytosol] + H+ [cytosol] + Phosphate [cytosol] | several | - | WP_014212467.1 or (WP_014212574.1 and WP_014212575.1) | -
FE3abc: Iron (III) transport via ABC system | ATP [cytosol] + H2O [cytosol] + Fe3+ [extracellular space] → ADP [cytosol] + Fe3+ [cytosol] + H+ [cytosol] + Phosphate [cytosol] | several | 3.6.3.30 | WP_014212574.1 and WP_014212575.1 | -
FOLt: Folate transport via proton simport | H+ [extracellular space] + Folate [extracellular space] ⇌ H+ [cytosol] + Folate [cytosol] | several | - | - | -
FRUpts: D-fructose transport via PEP:Pyr PTS | Phosphoenolpyruvate [cytosol] + D-Fructose [extracellular space] → D-Fructose 1-phosphate [cytosol] + Pyruvate [cytosol] | several | - | WP_014210056.1 | -
FRUt3: D-fructose transport in via proton symport (periplasm) | D-Fructose [periplasm] + H+ [periplasm] → D-Fructose [cytosol] + H+ [cytosol] | several | - | WP_014213343.1 | -
FUMt2r: Fumarate reversible transport via symport | Fumarate [extracellular space] + H+ [extracellular space] ⇌ Fumarate [cytosol] + H+ [cytosol] | several | - | WP_014211764.1 | -
GALt2: D galactose transport in via proton symport | D-Galactose [extracellular space] + H+ [extracellular space] → D-Galactose [cytosol] + H+ [cytosol] | several | - | WP_014213152.1 | -
GALURt2r: D-galacturonate transport via proton symport, reversible | D-Galacturonate [extracellular space] + H+ [extracellular space] ⇌ D-Galacturonate [cytosol] + H+ [cytosol] | several | - | WP_014210766.1 | -
GLCabc: D-glucose transport via ABC system | ATP [cytosol] + H2O [cytosol] + D-Glucose [extracellular space] → ADP [cytosol] + D-Glucose [cytosol] + H+ [cytosol] + Phosphate [cytosol] | several | 3.6.3.17 | WP_014211980.1 and WP_014211981.1 and WP_041303591.1 | -
GLCpts: D-glucose transport via PEP:Pyr PTS | Phosphoenolpyruvate [cytosol] + D-Glucose [extracellular space] → D-Glucose 6-phosphate [cytosol] + Pyruvate [cytosol] | several | - | WP_014214363.1 and WP_041304260.1 | -
GLCURt2r: D-glucuronate transport via proton symport, reversible | D-Glucuronate [extracellular space] + H+ [extracellular space] ⇌ D-Glucuronate [cytosol] + H+ [cytosol] | several | - | WP_014210766.1 | -
GLNabc: L-glutamine transport via ABC system | ATP [cytosol] + H2O [cytosol] + L-Glutamine [extracellular space] → ADP [cytosol] + L-Glutamine [cytosol] + H+ [cytosol] + Phosphate [cytosol] | several | 3.6.3.21 | WP_014209704.1 and WP_014213803.1 and WP_014213805.1 and WP_014213806.1 | -
GLUabc: L-glutamate transport via ABC system | ATP [cytosol] + H2O [cytosol] + L-Glutamate [extracellular space] → ADP [cytosol] + L-Glutamate [cytosol] + H+ [cytosol] + Phosphate [cytosol] | several | 3.6.3.21 | WP_014209290.1 and WP_014209291.1 | -
GLYBabc: Glycine betaine transport via ABC system | ATP [cytosol] + H2O [cytosol] + Glycine betaine [extracellular space] → ADP [cytosol] + Glycine betaine [cytosol] + H+ [cytosol] + Phosphate [cytosol] | several | - | WP_014210413.1 and WP_014210414.1 and WP_014210415.1 and WP_041303200.1 | -
GLYBt2r: Glycine betaine transport via proton symport, reversible | Glycine betaine [extracellular space] + H+ [extracellular space] ⇌ Glycine betaine [cytosol] + H+ [cytosol] | several | - | WP_014208845.1 | -
HEXSabc: Hexanesulfonate transport via ABC system | ATP [cytosol] + H2O [cytosol] + Hexanesulfonate [extracellular space] → ADP [cytosol] + H+ [cytosol] + Phosphate [cytosol] + Hexanesulfonate [cytosol] | several | - | - | -
HPACt2r: Ydroxyphenylacetate transport in via proton symporter | H+ [extracellular space] + 4-Hydroxyphenylacetate [extracellular space] ⇌ H+ [cytosol] + 4-Hydroxyphenylacetate [cytosol] | several | - | WP_014209880.1 | -
INSt2: Inosine transport in via proton symport | H+ [extracellular space] + Inosine [extracellular space] → H+ [cytosol] + Inosine [cytosol] | several | - | WP_014212557.1 | -
INSTt2: Inositol transport in via proton symport | H+ [extracellular space] + Myo-Inositol [extracellular space] ⇌ H+ [cytosol] + Myo-Inositol [cytosol] | several | - | - | -
ISTNTabc: Isethionate transport via ABC system | ATP [cytosol] + H2O [cytosol] + Isethionate [extracellular space] → ADP [cytosol] + H+ [cytosol] + Phosphate [cytosol] + Isethionate [cytosol] | several | - | - | -
Kabc: Potassium ABC transporter | ATP [cytosol] + H2O [cytosol] + Potassium [extracellular space] → ADP [cytosol] + H+ [cytosol] + Potassium [cytosol] + Phosphate [cytosol] | several | 3.6.3.12 | WP_014211721.1 and WP_014211722.1 and WP_014211723.1 | -
Kt1: Potassium transport via uniport (facilitated diffusion) | Potassium [extracellular space] → Potassium [cytosol] | several | - | WP_014208801.1 | -
MAL_Dt2: D malate transport in via proton symport | H+ [extracellular space] + D-Malate [extracellular space] → H+ [cytosol] + D-Malate [cytosol] | several | - | - | -
MALt2r: L malate reversible transport via proton symport | H+ [extracellular space] + L-Malate [extracellular space] ⇌ H+ [cytosol] + L-Malate [cytosol] | several | - | WP_014211764.1 | -
MALTabc: Maltose transport via ABC system | ATP [cytosol] + H2O [cytosol] + Maltose [extracellular space] → ADP [cytosol] + H+ [cytosol] + Maltose [cytosol] + Phosphate [cytosol] | several | 3.6.3.19 | WP_014211980.1 and WP_014211981.1 and WP_041303591.1 | -
MALTHPabc | ATP [cytosol] + H2O [cytosol] + Maltoheptaose [extracellular space] → ADP [cytosol] + H+ [cytosol] + Maltoheptaose [cytosol] + Phosphate [cytosol] | several | - | WP_014211980.1 and WP_014211981.1 and WP_041303591.1 | -
MALTTRabc: Maltotriose transport via ABC system | ATP [cytosol] + H2O [cytosol] + Maltotriose [extracellular space] → ADP [cytosol] + H+ [cytosol] + Maltotriose [cytosol] + Phosphate [cytosol] | several | 3.6.3 | - | -
MGt5: Magnesium transport in/out via permease (no H+) | Magnesium [extracellular space] → Magnesium [cytosol] | several | - | WP_014211972.1 or WP_014211983.1 | -
MNabc: Manganese transport via ABC system | ATP [cytosol] + H2O [cytosol] + Mn2+ [extracellular space] → ADP [cytosol] + H+ [cytosol] + Mn2+ [cytosol] + Phosphate [cytosol] | several | 3.6.3.35 | WP_014210636.1 and WP_014210637.1 and WP_014210638.1 | -
MNt2: Manganese transport in via proton symport | H+ [extracellular space] + Mn2+ [extracellular space] → H+ [cytosol] + Mn2+ [cytosol] | several | - | WP_014214231.1 or WP_081476469.1 | -
NAt3_2: Sodium proton antiporter (H:NA is 2) | Sodium [cytosol] + 2 H+ [extracellular space] → 2 H+ [cytosol] + Sodium [extracellular space] | several | - | WP_014213754.1 | -
NIabc: Nickel transport via ABC system | ATP [cytosol] + H2O [cytosol] + Nickel [extracellular space] → ADP [cytosol] + H+ [cytosol] + Nickel [cytosol] + Phosphate [cytosol] | several | 3.6.3.24 | WP_014213896.1 | -
NO3t7: Nitrate transport in via nitrite antiport | Nitrite [cytosol] + Nitrate [extracellular space] → Nitrate [cytosol] + Nitrite [extracellular space] | several | - | WP_085975971.1 | -
OAO5t3pp: O-antigen unit (O5) translocase | H+ [periplasm] + Undecaprenyl diphosphate galactose-rhamnose-mannose-abequose-acetyl [cytosol] → H+ [cytosol] + Undecaprenyl diphosphate galactose-rhamnose-mannose-abequose-acetyl [periplasm] | several | - | - | -
OAO5t3ex: O-antigen unit (O5) translocase | Undecaprenyl diphosphate galactose-rhamnose-mannose-abequose-acetyl [periplasm] → Undecaprenyl diphosphate galactose-rhamnose-mannose-abequose-acetyl [extracellular space] | several | - | - | -
PDIMAT: Pdima translocase | Phthiocerol dimycocerosate A (Mtb) [cytosol] → Phthiocerol dimycocerosate A (Mtb) [extracellular space] | several | - | WP_041302601.1 | -
PIabc: Phosphate transport via ABC system | ATP [cytosol] + H2O [cytosol] + Phosphate [extracellular space] → ADP [cytosol] + H+ [cytosol] + 2 Phosphate [cytosol] | several | 3.6.3.27 | WP_014210968.1 | -
PROabc: L-proline transport via ABC system | ATP [cytosol] + H2O [cytosol] + L-Proline [extracellular space] → ADP [cytosol] + H+ [cytosol] + Phosphate [cytosol] + L-Proline [cytosol] | several | - | WP_014210413.1 and WP_014210414.1 and WP_014210415.1 and WP_041303200.1 | -
PTRCabc: Putrescine transport via ABC system | ATP [cytosol] + H2O [cytosol] + Putrescine [extracellular space] → ADP [cytosol] + H+ [cytosol] + Phosphate [cytosol] + Putrescine [cytosol] | several | 3.6.3.31 | (WP_014212323.1 and WP_014212324.1 and WP_014212326.1 and WP_085975934.1) or (WP_014213255.1 and WP_014213256.1 and WP_014213257.1 and WP_014213258.1) | -
RIBabc: D-ribose transport via ABC system | ATP [cytosol] + H2O [cytosol] + D-Ribose [extracellular space] → ADP [cytosol] + H+ [cytosol] + Phosphate [cytosol] + D-Ribose [cytosol] | several | 3.6.3.17 | WP_014211980.1 and WP_014211981.1 and WP_041303591.1 | -
SKMt2 | H+ [extracellular space] + Shikimate [extracellular space] ⇌ H+ [cytosol] + Shikimate [cytosol] | several | - | WP_014209216.1 | -
SO4t2: Sulfate transport in via proton symport | H+ [extracellular space] + Sulfate [extracellular space] → H+ [cytosol] + Sulfate [cytosol] | several | - | WP_014210311.1 or WP_014211637.1 | -
SPMDabc: Spermidine transport via ABC system | ATP [cytosol] + H2O [cytosol] + Spermidine [extracellular space] → ADP [cytosol] + H+ [cytosol] + Phosphate [cytosol] + Spermidine [cytosol] | several | 3.6.3.31 | (WP_014212323.1 and WP_014212324.1 and WP_014212326.1 and WP_085975934.1) or (WP_014213255.1 and WP_014213256.1 and WP_014213257.1 and WP_014213258.1) | -
St: Sulfur diffusion | Sulfur [extracellular space] ⇌ Sulfur [cytosol] | several | - | none (spontaneous) | -
SULAabc: Sulfoacetate transport via ABC system | ATP [cytosol] + H2O [cytosol] + Sulfoacetate [extracellular space] → ADP [cytosol] + H+ [cytosol] + Phosphate [cytosol] + Sulfoacetate [cytosol] | several | - | - | -
SULabc: Sulfate transport via ABC system | ATP [cytosol] + H2O [cytosol] + Sulfate [extracellular space] → ADP [cytosol] + H+ [cytosol] + Phosphate [cytosol] + Sulfate [cytosol] | several | 3.6.3.25 | WP_014211534.1 or (WP_014212543.1 and WP_014212544.1 and WP_014212545.1 and WP_085975937.1) | -
TARTRt7: Tartrate/succinate antiporter | Succinate [cytosol] + L-tartrate [extracellular space] ⇌ L-tartrate [cytosol] + Succinate [extracellular space] | several | - | WP_014209880.1 | -
TAURabc: Taurine transport via ABC system | ATP [cytosol] + H2O [cytosol] + Taurine [extracellular space] → ADP [cytosol] + H+ [cytosol] + Phosphate [cytosol] + Taurine [cytosol] | several | 3.6.3.36 | WP_014212551.1 and WP_014212552.1 and WP_014212553.1 | -
TREabc: Trehalose  transport via ABC system | ATP [cytosol] + H2O [cytosol] + Trehalose [extracellular space] → ADP [cytosol] + H+ [cytosol] + Phosphate [cytosol] + Trehalose [cytosol] | several | - | WP_014211980.1 and WP_014211981.1 and WP_041303591.1 | -
TSULabc: Thiosulfate transport via ABC system | ATP [cytosol] + H2O [cytosol] + Thiosulfate [extracellular space] → ADP [cytosol] + H+ [cytosol] + Phosphate [cytosol] + Thiosulfate [cytosol] | several | 3.6.3.25 | WP_014211534.1 or (WP_014212543.1 and WP_014212544.1 and WP_014212545.1 and WP_085975937.1) | -
URAt2: Uracil transport in via proton symport | H+ [extracellular space] + Uracil [extracellular space] → H+ [cytosol] + Uracil [cytosol] | several | - | WP_041301443.1 | -
XYLabc: D-xylose transport via ABC system | ATP [cytosol] + H2O [cytosol] + D-Xylose [extracellular space] → ADP [cytosol] + H+ [cytosol] + Phosphate [cytosol] + D-Xylose [cytosol] | several | - | WP_014211980.1 and WP_014211981.1 and WP_041303591.1 | -
XYLt2: D-xylose transport in via proton symport | H+ [extracellular space] + D-Xylose [extracellular space] → H+ [cytosol] + D-Xylose [cytosol] | several | - | WP_014213152.1 | -
Cuabc: Copper transport via ABC system | ATP [cytosol] + H2O [cytosol] + Cu2+ [extracellular space] → ADP [cytosol] + Cu2+ [cytosol] + H+ [cytosol] + Phosphate [cytosol] | several | 3.6.3.4 | WP_014211206.1 | -
Cut1: Copper export via ATPase | ATP [cytosol] + Cu2+ [cytosol] + H2O [cytosol] → ADP [cytosol] + H+ [cytosol] + Phosphate [cytosol] + Cu2+ [extracellular space] | several | 3.6.3.4 | WP_014211191.1 or WP_014211201.1 or WP_014211206.1 | -
ZN2t4: Zinc transport out via antiport | Zinc [cytosol] + H+ [extracellular space] + Potassium [extracellular space] → H+ [cytosol] + Potassium [cytosol] + Zinc [extracellular space] | several | - | WP_014209749.1 | -
ZNabc: Zinc transport via ABC system | ATP [cytosol] + H2O [cytosol] + Zinc [extracellular space] → ADP [cytosol] + H+ [cytosol] + Phosphate [cytosol] + Zinc [cytosol] | several | 3.6.3.5 | WP_014210636.1 and WP_014210637.1 and WP_014210638.1 | -